Nucleotide metabolism > purines > catabolism > NSH1-NSH2 nucleoside hydrolase heterodimer > component NSH2
Triticum dicoccoides, MapMan bin assignment (PLAZA 5.0)

Identifier: 6.1.5.3.2
Parent bin: Nucleotide metabolism > purines > catabolism > NSH1-NSH2 nucleoside hydrolase heterodimer

Genes assigned to this bin (2):
- LOC119267067 (probable uridine nucleosidase 2)
- TRIDC3BG014360
